Organism: Lotus japonicus
Source: MapMan bin assignment (PLAZA 5.0)

Genes assigned to this bin (1):
- Lj3g0005030

MapMan bin: Protein homeostasis > ubiquitin-proteasome system > 26S proteasome > 19S regulatory particle > non-ATPase components > regulatory component RPN1
Identifier: 19.2.5.2.2.1
Parent bin: Protein homeostasis > ubiquitin-proteasome system > 26S proteasome > 19S regulatory particle > non-ATPase components
